Glycine, serine, alanine, and threonine metabolism in Blautia luti ERR1203942
Subsystem of AGORA2 Blautia luti ERR1203942, a genome-scale metabolic model of Blautia luti ERR1203942, version 2.01. It holds 13 reactions and 15 genes.

reaction | equation | compartment | EC | gene rule | PMID
ASPKi: aspartate kinase, irreversible | L-aspartate + ATP => 4-Phospho-L-aspartate + ADP | cytosol | - | ERR1203942.contigs.RAST.CDS.1556 or ERR1203942.contigs.RAST.CDS.1458 or ERR1203942.contigs.RAST.CDS.1872 | -
ASAD: aspartate-semialdehyde dehydrogenase | L-Aspartate 4-semialdehyde + NADP+ + phosphate <=> 4-Phospho-L-aspartate + H+ + NADPH | cytosol | 1.2.1.11 | ERR1203942.contigs.RAST.CDS.194 | -
HSDx: homoserine dehydrogenase (NADH) | L-homoserine + NAD+ <=> L-Aspartate 4-semialdehyde + H+ + NADH | cytosol | 1.1.1.3 | ERR1203942.contigs.RAST.CDS.3201 or ERR1203942.contigs.RAST.CDS.1458 or ERR1203942.contigs.RAST.CDS.1870 | -
HSDy: homoserine dehydrogenase (NADPH) | L-homoserine + NADP+ <=> L-Aspartate 4-semialdehyde + H+ + NADPH | cytosol | 1.1.1.3 | ERR1203942.contigs.RAST.CDS.3201 or ERR1203942.contigs.RAST.CDS.1870 or ERR1203942.contigs.RAST.CDS.1458 | -
HSK: homoserine kinase | ATP + L-homoserine => ADP + H+ + O-phosphonato-L-homoserine(2-) | cytosol | 2.7.1.39 | ERR1203942.contigs.RAST.CDS.3086 | -
THRS: Threonine Synthase | H2O + O-phosphonato-L-homoserine(2-) => phosphate + L-threonine | cytosol | 4.2.3.1 | ERR1203942.contigs.RAST.CDS.374 | -
THRAi: Threonine aldolase | L-threonine => Acetaldehyde + Glycine | cytosol | - | ERR1203942.contigs.RAST.CDS.20 | -
GHMT2r: Glycine Hydroxymethyltransferase, Reversible | L-serine + 5,6,7,8-Tetrahydrofolate <=> Glycine + H2O + 5,10-Methylenetetrahydrofolate | cytosol | 2.1.2.1 | ERR1203942.contigs.RAST.CDS.1808 | -
THRD: L-threonine dehydrogenase | NAD+ + L-threonine => L-2-amino-3-oxobutanoic acid + H+ + NADH | cytosol | 1.1.1.103 | ERR1203942.contigs.RAST.CDS.1514 | -
THRD_L: L-Threonine Deaminase | L-threonine => 2-Oxobutanoate + Ammonium | cytosol | 4.3.1.19 | ERR1203942.contigs.RAST.CDS.3422 | -
PGCDr: 3-Phospho-D-glycerateNAD+ 2-oxidoreductase | 3-Phospho-D-glycerate + NAD+ <=> 3-phosphonatooxypyruvate(3-) + H+ + NADH | cytosol | 1.1.1.95 | ERR1203942.contigs.RAST.CDS.3532 or ERR1203942.contigs.RAST.CDS.2573 | -
PSERT: Phosphoserine Transaminase | 3-phosphonatooxypyruvate(3-) + L-glutamate => 2-Oxoglutarate + O-Phospho-L-serine | cytosol | 2.6.1.52 | ERR1203942.contigs.RAST.CDS.2572 | -
PSP_L: Phosphoserine Phosphatase (L-Serine) | H2O + O-Phospho-L-serine => phosphate + L-serine | cytosol | 3.1.3.3 | ERR1203942.contigs.RAST.CDS.3086 | -